Histidine metabolism in Streptomyces griseoruber NRRL B 1818
Subsystem of EMBL GEMs Streptomyces griseoruber NRRL B 1818, a genome-scale metabolic model of Streptomyces griseoruber NRRL B 1818. It holds 16 reactions and 21 genes.
The model file names no subsystems; reactions are grouped by the subsystem or pathway that their identifiers have in BiGG, VMH, KEGG or MetaCyc, so a group may be only a fragment of its pathway.

reaction | equation | compartment | EC | gene rule | PMID
ALLTAHr: Allantoate amidinohydrolase  reversible | Allantoate + H2O <-> (-)-Ureidoglycolate + Urea | cytosol | 3.5.3.4 | WP_055638692.1 or WP_055638737.1 | -
PRPPS: Phosphoribosylpyrophosphate synthetase | ATP + Alpha-D-Ribose 5-phosphate <-> AMP + H+ + 5-Phospho-alpha-D-ribose 1-diphosphate | cytosol | 2.7.6.1 | WP_055635124.1 or WP_055635298.1 | -
ATPPRT: ATP phosphoribosyltransferase | ATP + 5-Phospho-alpha-D-ribose 1-diphosphate -> Diphosphate + 1-(5-Phosphoribosyl)-ATP | cytosol | 2.4.2.17 | WP_055636922.1 | -
PRATPP: Phosphoribosyl-ATP pyrophosphatase | H2O + 1-(5-Phosphoribosyl)-ATP -> H+ + Diphosphate + 1-(5-Phosphoribosyl)-AMP | cytosol | 3.6.1.31 | WP_055636932.1 | -
PRAMPC: Phosphoribosyl-AMP cyclohydrolase | H2O + 1-(5-Phosphoribosyl)-AMP -> 1-(5-Phosphoribosyl)-5-[(5-phosphoribosylamino)methylideneamino]imidazole-4-carboxamide | cytosol | 3.5.4.19 | WP_055632943.1 | -
PRMICI: 1-(5-phosphoribosyl)-5-[(5-phosphoribosylamino)methylideneamino)imidazole-4-carboxamide isomerase | 1-(5-Phosphoribosyl)-5-[(5-phosphoribosylamino)methylideneamino]imidazole-4-carboxamide <-> 5-[(5-phospho-1-deoxyribulos-1-ylamino)methylideneamino]-1-(5-phosphoribosyl)imidazole-4-carboxamide | cytosol | 5.3.1.16 | WP_055632933.1 | -
IG3PS: Imidazole-glycerol-3-phosphate synthase | L-Glutamine + 5-[(5-phospho-1-deoxyribulos-1-ylamino)methylideneamino]-1-(5-phosphoribosyl)imidazole-4-carboxamide -> 5-Amino-1-(5-Phospho-D-ribosyl)imidazole-4-carboxamide + D-erythro-1-(Imidazol-4-yl)glycerol 3-phosphate + L-Glutamate + H+ | cytosol | 4.1.3.- | WP_055632931.1 | -
IGPDH: Imidazoleglycerol-phosphate dehydratase | D-erythro-1-(Imidazol-4-yl)glycerol 3-phosphate -> H2O + 3-(Imidazol-4-yl)-2-oxopropyl phosphate | cytosol | 4.2.1.19 | WP_055632936.1 | -
HSTPT: Histidinol-phosphate transaminase | L-Glutamate + 3-(Imidazol-4-yl)-2-oxopropyl phosphate -> 2-Oxoglutarate + L-Histidinol phosphate | cytosol | 2.6.1.9 | WP_055632258.1 or WP_055632937.1 or WP_055635678.1 or WP_055638055.1 | -
HISTP: Histidinol-phosphatase | H2O + L-Histidinol phosphate -> L-Histidinol + Phosphate | cytosol | 3.1.3.15 | WP_099054175.1 | -
HISTD: Histidinol dehydrogenase | H2O + L-Histidinol + 2 NAD+ -> 3 H+ + L-Histidine + 2 NADH | cytosol | 1.1.1.23 | WP_055632938.1 | -
HISDr: Histidase r | L-Histidine -> Ammonium + Urocanate | cytosol | 4.3.1.3 | WP_055631692.1 or WP_079061435.1 | -
URCN: Urocanase | H2O + Urocanate -> 4-Imidazolone-5-propanoate | cytosol | 4.2.1.49 | WP_055634714.1 | -
IZPN: Imidazolonepropionase | H2O + 4-Imidazolone-5-propanoate -> H+ + N-Formimidoyl-L-glutamate | cytosol | 3.5.2.7 | WP_055638690.1 | -
FORGLUIH | 2 H+ + H2O + N-Formimidoyl-L-glutamate -> Ammonia + N-Formyl-L-glutamate | cytosol | 3.5.3.13 | WP_099054158.1 | -
NFORGLUAH: N-Formyl-L-glutamate amidohydrolase | H2O + N-Formyl-L-glutamate -> Formate + L-Glutamate + 2 H+ | cytosol | 3.5.1.68 | - | -

Genes: WP_055638692.1, WP_055638737.1, WP_055636922.1, WP_099054158.1, WP_055631692.1, WP_079061435.1, WP_055632938.1, WP_099054175.1, WP_055632258.1, WP_055632937.1, WP_055635678.1, WP_055638055.1, WP_055632931.1, WP_055632936.1, WP_055638690.1, WP_055632943.1, WP_055636932.1, WP_055632933.1, WP_055635124.1, WP_055635298.1, WP_055634714.1